Organism: Elaphomyces granulatus. Proteins placed by automatic annotation (unreviewed entries).

Sub-pathway: acetoacetate from (S)-3-hydroxy-3-methylglutaryl-CoA
Step 1 of 1: hydroxymethylglutaryl-CoA lyase (EC 4.1.3.4). Genes: Egran_02515 (A0A232LZX7)
  (3S)-3-hydroxy-3-methylglutaryl-CoA = acetoacetate + acetyl-CoA [RHEA:24404]

Pathway: (S)-3-hydroxy-3-methylglutaryl-CoA degradation (metabolic intermediate metabolism) in Elaphomyces granulatus.
